MapMan bin: Lipid metabolism > fatty acid synthesis > acetyl-CoA carboxylation > polymeric acetyl-CoA carboxylase complex > carboxyltransferase beta subunit
Species: Arabidopsis thaliana
Database: MapMan bin assignment (Mercator4 X4, Ensembl Plants 39)
Identifier: 5.1.4.2.2
Parent bin: Lipid metabolism > fatty acid synthesis > acetyl-CoA carboxylation > polymeric acetyl-CoA carboxylase complex

Genes assigned to this bin (1):
- accD (acetyl-CoA carboxylase beta subunit)
